L-glutamate degradation IX (via 4-aminobutanoate)

Organism: Prunus persica
Source: PpersicaCyc enzyme list, placed on PMN pathways by enzyme name (computationally predicted pathway/genome database)

Reactions in order:
1. L-glutamate + H+ => 4-aminobutanoate + CO2 (EC 4.1.1.15; GLUTDECARBOX-RXN)
   enzyme: glutamate decarboxylase A, encoded by Prupe.5G240300, Prupe.1G339900, Prupe.3G015900, Prupe.3G016000

Genes (4): Prupe.5G240300, Prupe.1G339900, Prupe.3G015900, Prupe.3G016000

Identifier: PWY0-1305
Synonyms: glutamate dependent acid resistance; L-glutamate degradation IX (via 4-aminobutyrate)
Pathway class: Acid Resistance; L-glutamate Degradation
Evidence in the reference record: experimental
